Pathway: Carotenoid biosynthesis - Flavobacterium galactosidilyticum
KEGG pathway fgc00906
Organism: Flavobacterium galactosidilyticum (Prokaryotes > Bacteria > Bacteroidota > Flavobacterium)
The steps and any description are KEGG's general ones. This genome's genes are matched to them by orthology.
Class: Metabolism > Metabolism of terpenoids and polyketides

[Zeaxanthin biosynthesis, lycopene => beta-carotene => zeaxanthin (module M01045, complete in this genome)]
1) Lycopene <=> gamma-Carotene (R05341, EC 5.5.1.19). Catalysed by lycopene beta-cyclase: LNP27_03575.
2) gamma-Carotene <=> beta-Carotene (R03824, EC 5.5.1.19). Catalysed by lycopene beta-cyclase: LNP27_03575.
3) beta-Carotene => beta-Cryptoxanthin. beta-Carotene + 2 Reduced ferredoxin + H+ + Oxygen <=> beta-Cryptoxanthin + 2 Oxidized ferredoxin + H2O (R07558, EC 1.14.15.24). Catalysed by beta-carotene 3-hydroxylase: LNP27_14295.
4) beta-Cryptoxanthin => Zeaxanthin. beta-Cryptoxanthin + 2 Reduced ferredoxin + H+ + Oxygen <=> Zeaxanthin + 2 Oxidized ferredoxin + H2O (R07559, EC 1.14.15.24). Catalysed by beta-carotene 3-hydroxylase: LNP27_14295.

[Lutein biosynthesis, plants, lycopene => lutein (module M01040, partly present)]
1) Lycopene => delta-Carotene. Reaction R06963. No gene is listed for this step.
2) delta-Carotene <=> alpha-Carotene (R06962, EC 5.5.1.19). Catalysed by lycopene beta-cyclase: LNP27_03575.
3) alpha-Carotene => Zeinoxanthin. alpha-Carotene + 2 Reduced ferredoxin + H+ + Oxygen <=> Zeinoxanthin + 2 Oxidized ferredoxin + H2O (R07530, EC 1.14.15.24). Catalysed by beta-carotene 3-hydroxylase: LNP27_14295.
4) Zeinoxanthin => Lutein. Reaction R07531. No gene is listed for this step.

[Further reactions]
15-cis-Phytoene => all-trans-Phytofluene. 15-cis-Phytoene + Acceptor <=> all-trans-Phytofluene + Reduced acceptor (R09692, EC 1.3.99.28, 1.3.99.29, 1.3.99.31). Catalysed by phytoene desaturase: crtI (LNP27_14305).
all-trans-Phytofluene => all-trans-zeta-Carotene. all-trans-Phytofluene + Acceptor <=> all-trans-zeta-Carotene + Reduced acceptor (R04787, EC 1.3.99.28, 1.3.99.29, 1.3.99.31). Catalysed by phytoene desaturase: crtI.
all-trans-zeta-Carotene => all-trans-Neurosporene. all-trans-zeta-Carotene + Reduced acceptor + Oxygen <=> all-trans-Neurosporene + 2 H2O + Acceptor (R04798, EC 1.3.99.26, 1.3.99.28, 1.3.99.31). Catalysed by phytoene desaturase: crtI.
all-trans-Neurosporene => Lycopene. all-trans-Neurosporene + Reduced acceptor + Oxygen <=> Lycopene + Acceptor + 2 H2O (R04800, EC 1.3.99.26, 1.3.99.31). Catalysed by phytoene desaturase: crtI.
Canthaxanthin => Phoenicoxanthin. Canthaxanthin + 2 Reduced ferredoxin + H+ + Oxygen <=> Phoenicoxanthin + 2 Oxidized ferredoxin + H2O (R07568, EC 1.14.15.24). Catalysed by beta-carotene 3-hydroxylase: LNP27_14295.
Phoenicoxanthin => Astaxanthin. Phoenicoxanthin + 2 Reduced ferredoxin + H+ + Oxygen <=> Astaxanthin + 2 Oxidized ferredoxin + H2O (R07572, EC 1.14.15.24). Catalysed by beta-carotene 3-hydroxylase: LNP27_14295.
all-trans-Neurosporene <=> beta-Zeacarotene (R04801, EC 5.5.1.19). Catalysed by lycopene beta-cyclase: LNP27_03575.
beta-Zeacarotene <=> 7,8-Dihydro-beta-carotene (R07856, EC 5.5.1.19). Catalysed by lycopene beta-cyclase: LNP27_03575.
alpha-Cryptoxanthin => Lutein. alpha-Cryptoxanthin + 2 Reduced ferredoxin + H+ + Oxygen <=> Lutein + 2 Oxidized ferredoxin + H2O (R07851, EC 1.14.15.24). Catalysed by beta-carotene 3-hydroxylase: LNP27_14295.
Echinenone => 3'-Hydroxyechinenone. Echinenone + 2 Reduced ferredoxin + H+ + Oxygen <=> 3'-Hydroxyechinenone + 2 Oxidized ferredoxin + H2O (R07561, EC 1.14.15.24). Catalysed by beta-carotene 3-hydroxylase: LNP27_14295.
3'-Hydroxyechinenone => Adonixanthin. 3'-Hydroxyechinenone + 2 Reduced ferredoxin + H+ + Oxygen <=> Adonixanthin + 2 Oxidized ferredoxin + H2O (R07569, EC 1.14.15.24). Catalysed by beta-carotene 3-hydroxylase: LNP27_14295.
Echinenone => 3-Hydroxyechinenone. Echinenone + 2 Reduced ferredoxin + H+ + Oxygen <=> 3-Hydroxyechinenone + 2 Oxidized ferredoxin + H2O (R07562, EC 1.14.15.24). Catalysed by beta-carotene 3-hydroxylase: LNP27_14295.
3-Hydroxyechinenone => Adonixanthin. 3-Hydroxyechinenone + 2 Reduced ferredoxin + H+ + Oxygen <=> Adonixanthin + 2 Oxidized ferredoxin + H2O (R07570, EC 1.14.15.24). Catalysed by beta-carotene 3-hydroxylase: LNP27_14295.

[Modules complete in this genome]
Zeaxanthin biosynthesis, lycopene => beta-carotene => zeaxanthin (M01045)
